A KEGG organism pathway
Organism: Nostoc edaphicum (Prokaryotes > Bacteria > Cyanobacteriota > Nostoc)
Derived from the reference map by orthology, which does not show that the pathway is active here.

## Reaction sequence 1
1. D-Glyceraldehyde 3-phosphate + Pyruvate <=> 1-Deoxy-D-xylulose 5-phosphate. Pyruvate + D-Glyceraldehyde 3-phosphate <=> 1-Deoxy-D-xylulose 5-phosphate + CO2 (R05636, EC 2.2.1.7). Catalysed by 1-deoxy-D-xylulose-5-phosphate synthase: HUN01_23890.
2. 1-Deoxy-D-xylulose 5-phosphate => 2-C-Methyl-D-erythritol 4-phosphate. 2-C-Methyl-D-erythritol 4-phosphate + NADP+ <=> 1-Deoxy-D-xylulose 5-phosphate + NADPH + H+ (R05688, EC 1.1.1.267). Catalysed by 1-deoxy-D-xylulose-5-phosphate reductoisomerase: HUN01_18070.
3. 2-C-Methyl-D-erythritol 4-phosphate => 4-(Cytidine 5'-diphospho)-2-C-methyl-D-erythritol. 2-C-Methyl-D-erythritol 4-phosphate + CTP <=> 4-(Cytidine 5'-diphospho)-2-C-methyl-D-erythritol + Diphosphate (R05633, EC 2.7.7.60). Catalysed by 2-C-methyl-D-erythritol 4-phosphate cytidylyltransferase: HUN01_27360.
4. 4-(Cytidine 5'-diphospho)-2-C-methyl-D-erythritol => 2-Phospho-4-(cytidine 5'-diphospho)-2-C-methyl-D-erythritol. 4-(Cytidine 5'-diphospho)-2-C-methyl-D-erythritol + ATP <=> 2-Phospho-4-(cytidine 5'-diphospho)-2-C-methyl-D-erythritol + ADP (R05634, EC 2.7.1.148). Catalysed by 4-diphosphocytidyl-2-C-methyl-D-erythritol kinase: HUN01_08330.
5. 2-Phospho-4-(cytidine 5'-diphospho)-2-C-methyl-D-erythritol => 2-C-Methyl-D-erythritol 2,4-cyclodiphosphate. 2-Phospho-4-(cytidine 5'-diphospho)-2-C-methyl-D-erythritol <=> 2-C-Methyl-D-erythritol 2,4-cyclodiphosphate + CMP (R05637, EC 4.6.1.12). Catalysed by 2-C-methyl-D-erythritol 2,4-cyclodiphosphate synthase: HUN01_20720.
6. 2-C-Methyl-D-erythritol 2,4-cyclodiphosphate => 1-Hydroxy-2-methyl-2-butenyl 4-diphosphate. 2-C-Methyl-D-erythritol 2,4-cyclodiphosphate + 2 Reduced ferredoxin <=> 1-Hydroxy-2-methyl-2-butenyl 4-diphosphate + H2O + 2 Oxidized ferredoxin (R08689, EC 1.17.7.1). Catalysed by (E)-4-hydroxy-3-methylbut-2-enyl-diphosphate synthase: ispG (HUN01_27390). Alternatively: 1-Hydroxy-2-methyl-2-butenyl 4-diphosphate + H2O + Oxidized flavodoxin <=> 2-C-Methyl-D-erythritol 2,4-cyclodiphosphate + Reduced flavodoxin (R10859, EC 1.17.7.3). Catalysed by (E)-4-hydroxy-3-methylbut-2-enyl-diphosphate synthase: ispG.
7. 1-Hydroxy-2-methyl-2-butenyl 4-diphosphate => Isopentenyl diphosphate. 1-Hydroxy-2-methyl-2-butenyl 4-diphosphate + 2 Reduced ferredoxin + 2 H+ <=> Isopentenyl diphosphate + 2 Oxidized ferredoxin + H2O (R05884, EC 1.17.7.4). Catalysed by 4-hydroxy-3-methylbut-2-en-1-yl diphosphate reductase: HUN01_28930.
8. Isopentenyl diphosphate <=> Dimethylallyl diphosphate (R01123, EC 5.3.3.2). Catalysed by isopentenyl-diphosphate Delta-isomerase: HUN01_26970.

## Reaction sequence 2
1. Dimethylallyl diphosphate + Isopentenyl diphosphate => Geranyl diphosphate. Dimethylallyl diphosphate + Isopentenyl diphosphate <=> Diphosphate + Geranyl diphosphate (R01658, EC 2.5.1.1). Catalysed by geranylgeranyl diphosphate synthase, type II: HUN01_15430.
2. Geranyl diphosphate + Isopentenyl diphosphate => trans,trans-Farnesyl diphosphate. Geranyl diphosphate + Isopentenyl diphosphate <=> Diphosphate + trans,trans-Farnesyl diphosphate (R02003, EC 2.5.1.10). Catalysed by geranylgeranyl diphosphate synthase, type II: HUN01_15430.
3. trans,trans-Farnesyl diphosphate + Isopentenyl diphosphate => Geranylgeranyl diphosphate. trans,trans-Farnesyl diphosphate + Isopentenyl diphosphate <=> Diphosphate + Geranylgeranyl diphosphate (R02061, EC 2.5.1.29). Catalysed by geranylgeranyl diphosphate synthase, type II: HUN01_15430.

## Further reactions
- trans-Anhydromevalonate 5-phosphate => Isopentenyl phosphate. trans-Anhydromevalonate 5-phosphate <=> Isopentenyl phosphate + CO2 (R12895, EC 4.1.1.126). Catalysed by flavin prenyltransferase: HUN01_31245.
- 1-Hydroxy-2-methyl-2-butenyl 4-diphosphate => Dimethylallyl diphosphate. Dimethylallyl diphosphate + 2 Oxidized ferredoxin + H2O <=> 1-Hydroxy-2-methyl-2-butenyl 4-diphosphate + 2 Reduced ferredoxin + 2 H+ (R08210, EC 1.17.7.4). Catalysed by 4-hydroxy-3-methylbut-2-en-1-yl diphosphate reductase: HUN01_28930.
- Geranyl diphosphate => all-trans-Nonaprenyl diphosphate. Geranyl diphosphate + 7 Isopentenyl diphosphate <=> all-trans-Nonaprenyl diphosphate + 7 Diphosphate (R09250, EC 2.5.1.84). Catalysed by all-trans-nonaprenyl-diphosphate synthase: sds (HUN01_21495).
- trans,trans-Farnesyl diphosphate => di-trans,poly-cis-Undecaprenyl diphosphate. trans,trans-Farnesyl diphosphate + 8 Isopentenyl diphosphate <=> di-trans,poly-cis-Undecaprenyl diphosphate + 8 Diphosphate (R06447, EC 2.5.1.31). Catalysed by undecaprenyl diphosphate synthase: HUN01_13105, HUN01_18155.
- Geranylgeranyl diphosphate => Phytyl diphosphate. Geranylgeranyl diphosphate + 3 H+ + 3 NADPH <=> Phytyl diphosphate + 3 NADP+ (R02063, EC 1.3.1.83). Catalysed by geranylgeranyl diphosphate/geranylgeranyl-bacteriochlorophyllide a reductase: chlP (HUN01_21950).
- Geranylgeranyl diphosphate => all-trans-Nonaprenyl diphosphate. Geranylgeranyl diphosphate + 5 Isopentenyl diphosphate <=> all-trans-Nonaprenyl diphosphate + 5 Diphosphate (R09251, EC 2.5.1.85). Catalysed by all-trans-nonaprenyl-diphosphate synthase: sds.

## Compounds on the reference map, across all species
Pyruvate; Acetyl-CoA; D-Glyceraldehyde 3-phosphate; Isopentenyl diphosphate; Dimethylallyl diphosphate; Acetoacetyl-CoA; Geranyl diphosphate; Geranylgeranyl diphosphate; (S)-3-Hydroxy-3-methylglutaryl-CoA; (R)-Mevalonate; trans,trans-Farnesyl diphosphate; (R)-5-Phosphomevalonate; (2E,6E)-Farnesol; (R)-5-Diphosphomevalonate; all-trans-Hexaprenyl diphosphate; cis-1,4-Polyisoprene; 2-trans,6-trans-Farnesal; all-trans-Nonaprenyl diphosphate; all-trans-Octaprenyl diphosphate; all-trans-Heptaprenyl diphosphate; Protein C-terminal S-farnesyl-L-cysteine; di-trans,poly-cis-Undecaprenyl diphosphate; Protein C-terminal S-farnesyl-L-cysteine methyl ester; Phytyl diphosphate; ditrans,polycis-Polyprenyl diphosphate; Polyprenol; 2-C-Methyl-D-erythritol 4-phosphate; 4-(Cytidine 5'-diphospho)-2-C-methyl-D-erythritol; 2-Phospho-4-(cytidine 5'-diphospho)-2-C-methyl-D-erythritol; 1-Deoxy-D-xylulose 5-phosphate; 2-C-Methyl-D-erythritol 2,4-cyclodiphosphate; 1-Hydroxy-2-methyl-2-butenyl 4-diphosphate; Isoprene; 2-cis,6-trans-Farnesyl diphosphate; all-trans-Decaprenyl diphosphate; trans,octacis-Decaprenyl diphosphate; Farnesylcysteine; 2-cis,6-cis-Farnesyl diphosphate; tritrans,heptacis-Undecaprenyl diphosphate; trans,polycis-Polyprenyl diphosphate; S-Farnesyl protein; trans,trans-Farnesyl phosphate; Isopentenyl phosphate; (R)-Mevalonate 3-phosphate; (R)-Mevalonate 3,5-bisphosphate; trans-Anhydromevalonate 5-phosphate

This pathway is Terpenoid backbone biosynthesis - Nostoc edaphicum.
KEGG pathway ned00900
Class: Metabolism > Metabolism of terpenoids and polyketides

Terpenoids, also known as isoprenoids, are a large class of natural products consisting of isoprene (C5) units. There are two biosynthetic pathways, the mevalonate pathway and the non-mevalonate pathway or the MEP/DOXP pathway, for the terpenoid building blocks: isopentenyl diphosphate (IPP) and dimethylallyl diphosphate (DMAPP). The action of prenyltransferases then generates higher-order building blocks: geranyl diphosphate (GPP), farsenyl diphosphate (FPP), and geranylgeranyl diphosphate (GGPP), which are the precursors of monoterpenoids (C10), sesquiterpenoids (C15), and diterpenoids (C20), respectively. Condensation of these building blocks gives rise to the precursors of sterols (C30) and carotenoids (C40). The MEP/DOXP pathway is absent in higher animals and fungi, but in green plants the MEP/DOXP and mevalonate pathways co-exist in separate cellular compartments. The MEP/DOXP pathway, operating in the plastids, is responsible for the formation of essential oil monoterpenes and linalyl acetate, some sesquiterpenes, diterpenes, and carotenoids and phytol. The mevalonate pathway, operating in the cytosol, gives rise to triterpenes, sterols, and most sesquiterpenes.

## Modules complete in this genome
- C10-C20 isoprenoid biosynthesis, bacteria (M00364)
- C5 isoprenoid biosynthesis, non-mevalonate pathway (M00096)

## Related pathways
- Glycolysis / Gluconeogenesis; Steroid biosynthesis; Ubiquinone and other terpenoid-quinone biosynthesis; Cysteine and methionine metabolism; Carotenoid biosynthesis; Sesquiterpenoid and triterpenoid biosynthesis
